A KEGG organism pathway
Organism: Chlamydia pneumoniae TW-183 (Prokaryotes > Bacteria > Chlamydiota > Chlamydia)
The steps and any description are KEGG's general ones. This genome's genes are matched to them by orthology.

Reactions:
Sulfite <=> Hydrogen sulfide. Hydrogen sulfide + 3 NADP+ + 3 H2O <=> Sulfite + 3 NADPH + 3 H+ (R00858, EC 1.8.1.2). Catalysed by sulfite reductase (NADPH) flavoprotein alpha-component: CpB0569.
3'-Phosphoadenylyl sulfate => Adenylyl sulfate. 3'-Phosphoadenylyl sulfate + H2O <=> Adenylyl sulfate + Orthophosphate (R00508, EC 3.1.3.7). Catalysed by 3'(2'), 5'-bisphosphate nucleotidase: CpB0952.

This pathway is Sulfur metabolism - Chlamydia pneumoniae TW-183.
KEGG pathway cpt00920
Class: Metabolism > Energy metabolism

Sulfur is an essential element for life and the metabolism of organic sulfur compounds plays an important role in the global sulfur cycle. Sulfur occurs in various oxidation states ranging from +6 in sulfate to -2 in sulfide (H2S). Sulfate reduction can occur in both an energy consuming assimilatory pathway and an energy producing dissimilatory pathway. The assimilatory pathway, which is found in a wide range of organisms, produces reduced sulfur compounds for the biosynthesis of S-containing amino acids and does not lead to direct excretion of sulfide. In the dissimilatory pathway, which is restricted to obligatory anaerobic bacterial and archaeal lineages, sulfate (or sulfur) is the terminal electron acceptor of the respiratory chain producing large quantities of inorganic sulfide. Both pathways start from the activation of sulfate by reaction with ATP to form adenylyl sulfate (APS). In the assimilatory pathway APS is converted to 3'-phosphoadenylyl sulfate (PAPS) and then reduced to sulfite, and sulfite is further reduced to sulfide by the assimilatory sulfite reductase. In the dissimilatory pathway APS is directly reduced to sulfite, and sulfite is further reduced to sulfide by the dissimilatory sulfite reductase. The capacity for oxidation of sulfur is quite widespread among bacteria and archaea, comprising phototrophs and chemolithoautotrophs. The SOX (sulfur-oxidation) system is a well-known sulfur oxidation pathway and is found in both photosynthetic and non-photosynthetic sulfur-oxidizing bacteria. Green sulfur bacteria and purple sulfur bacteria carry out anoxygenic photosynthesis with reduced sulfur compounds such as sulfide and elemental sulfur, as well as thiosulfate (in some species with the SOX system), as the electron donor for photoautotrophic growth. In some chemolithoautotrophic sulfur oxidizers (such as Thiobacillus denitrificans), it has been suggested that dissimilatory sulfur reduction enzymes operate in the reverse direction, forming a sulfur oxidation pathway from sulfite to APS and then to sulfate.
